Organism: Streptomyces fulvorobeus. Proteins placed by automatic annotation (unreviewed entries).

Sub-pathway: UDP-N-acetyl-alpha-D-glucosamine from N-acetyl-alpha-D-glucosamine 1-phosphate
Step 1 of 1: UDP-N-acetylglucosamine diphosphorylase (EC 2.7.7.23); glucosamine-1-phosphate N-acetyltransferase (EC 2.3.1.157). Genes: glmU (Sfulv_24220, A0A7J0C543)
  N-acetyl-alpha-D-glucosamine 1-phosphate + UTP + H(+) = UDP-N-acetyl-alpha-D-glucosamine + diphosphate [RHEA:13509]
  alpha-D-glucosamine 1-phosphate + acetyl-CoA = N-acetyl-alpha-D-glucosamine 1-phosphate + CoA + H(+) [RHEA:13725]

Pathway: UDP-N-acetyl-alpha-D-glucosamine biosynthesis (nucleotide-sugar biosynthesis) in Streptomyces fulvorobeus.
